N(7)-methylguanine-tRNA biosynthesis in Mycolicibacterium rhodesiae NBB3

Class: tRNA modification. Proteins placed by automatic annotation (unreviewed entries).

Member: tRNA (guanine(46)-N(7))-methyltransferase (EC 2.1.1.33). Genes: trmB (MycrhN_1532, G8RHZ8)
  guanosine(46) in tRNA + S-adenosyl-L-methionine = N(7)-methylguanosine(46) in tRNA + S-adenosyl-L-homocysteine [RHEA:42708]
